Target: Pmf1
Organism: Rattus norvegicus (translated from human by orthology)
Evidence: text mining, prediction, high-throughput screens or automatic expansion of pathway diagrams; not curated as such by hand
Identifier: D3ZEH8

Text-mined or predicted regulation:
- Nfe2l2 (Nuclear factor erythroid 2-related factor 2) induces transcription of Pmf1 [ExTRI; PMID 11256947, 12020345]
- Egr1 regulates transcription of Pmf1 [ENCODE-proximal, PAZAR, DoRothEA confidence D; PMID 20690147]
- Prdm14 regulates transcription of Pmf1 [PAZAR, DoRothEA confidence D; PMID 20953172]
- Zfp263 regulates transcription of Pmf1 [ENCODE-proximal, PAZAR, DoRothEA confidence D; PMID 19887448]
- Transcription factors without a cited paper, each regulates transcription of Pmf1: A0A8I5ZMQ8, Esr1, Fos, Foxa1, Gata2 [ENCODE-proximal, PAZAR, DoRothEA confidence D]; A0A8I6ASJ8, A6HJD2, A6IBW0, A6ILF7, A6J8V5, A6JIQ4, A6JL60, A6JMJ5, A6K2T4, A6KID6, Atf3, B0BMU5, Bcl11a, Bclaf1, Ep300, Esrra, Fosl1, Fosl2, Gtf2f1, Irf3, Jun, Jund, Kat2a, Maff, Mef2c, Nfkb1, Nfya, Nfyb, Nr3c1, Nrf1, Nrif1, Ppargc1a, Rad21, Rxra, Setdb1, Sin3a, Six5, Sp2, Srebf1, Srebf2, Taf1, Taf7, Tcf12, Usf2, Yy1, Zeb1 [ENCODE-proximal]; A6KC47, Ets1, Foxp1, Gata3, Hnf4a, Mitf, Spi1, Tal1, Tfap2c [PAZAR, DoRothEA confidence D]; E2f4 [HOCOMOCO, PAZAR, DoRothEA confidence C]